# Lipid metabolism > fatty acid biosynthesis > citrate shuttle > ATP-dependent citrate lyase heterodimer > alpha chain

Organism: Vaccinium macrocarpon
Source: MapMan bin assignment (PLAZA 5.0)

Genes assigned to this bin (4):
- vmacro01151
- vmacro01616
- vmacro16221
- vmacro16224

Identifier: 5.1.1.2.1
Parent bin: Lipid metabolism > fatty acid biosynthesis > citrate shuttle > ATP-dependent citrate lyase heterodimer
